Vancomycin resistance - Terrisporobacter hibernicus
KEGG pathway tem01502
Organism: Terrisporobacter hibernicus (Prokaryotes > Bacteria > Clostridia > Terrisporobacter)
Projected from a reference pathway through KEGG orthologs, so not all of it need apply to this organism.
Only part of this genome's gene assignments is listed here.
Class: Human Diseases > Drug resistance: antimicrobial

## Interactions and regulation (reference wiring, genes placed by orthology)
Vancomycin is linked to JW646_17830 [vanSB] (relation type not given).

## Genes
mraY (JW646_14055): phospho-N-acetylmuramoyl-pentapeptide-transferase [K01000; EC 2.7.8.13]
alr (JW646_00740): alanine racemase [K01775; EC 5.1.1.1]
vanT (JW646_00990): serine racemase VanT catalytic subunit [K01775; EC 5.1.1.1]
JW646_15515: D-alanine--D-alanine ligase [K01921; EC 6.3.2.4]
JW646_14050: UDP-N-acetylmuramoyl-tripeptide--D-alanyl-D-alanine ligase [K01929; EC 6.3.2.10]
murG (JW646_14070): undecaprenyldiphospho-muramoylpentapeptide beta-N-acetylglucosaminyltransferase [K02563; EC 2.4.1.227]
JW646_07145: M15 family metallopeptidase [K07260; EC 3.4.17.14]
JW646_17830: HAMP domain-containing histidine kinase [K18345; EC 2.7.13.3]
